Fatty acid biosynthesis in Catellatospora methionotrophica

Class: Lipid metabolism. Proteins placed by automatic annotation (unreviewed entries).

Member: beta-ketoacyl-[acyl-carrier-protein] synthase III (EC 2.3.1.180). Genes: fabH1 (Cme02nite_00500, A0A8J3PCU5), fabH4_1 (Cme02nite_15060, A0A8J3PDZ1)
  malonyl-[ACP] + acetyl-CoA + H(+) = 3-oxobutanoyl-[ACP] + CO2 + CoA [RHEA:12080]
Member: beta-ketoacyl-[acyl-carrier-protein] synthase I (EC 2.3.1.41); beta-ketoacyl-[acyl-carrier-protein] synthase II (EC 2.3.1.179). Genes: fabF_2 (Cme02nite_15080, A0A8J3LDL8)
  a fatty acyl-[ACP] + malonyl-[ACP] + H(+) = a 3-oxoacyl-[ACP] + holo-[ACP] + CO2 [RHEA:22836]
  (9Z)-hexadecenoyl-[ACP] + malonyl-[ACP] + H(+) = 3-oxo-(11Z)-octadecenoyl-[ACP] + holo-[ACP] + CO2 [RHEA:55040]
Other members. Genes: acpP (Cme02nite_15070, A0A8J3L6D6), Cme02nite_12470 (A0A8J3LHW6)
